# Dorso-ventral axis formation - Dipodomys spectabilis (banner-tailed kangaroo rat)
KEGG pathway dsp04320
Organism: Dipodomys spectabilis (banner-tailed kangaroo rat) (Eukaryotes > Animals > Mammals > Rodents)
Projected from a reference pathway through KEGG orthologs, so not all of it need apply to this organism.
Class: Organismal Systems > Development and regeneration

Interactions and regulation (reference wiring, genes placed by orthology):
* Key: -> activation, -| inhibition, => induced expression, =| repressed expression, --- binding, -+- dissociation, ..> indirect effect, -/- lost interaction, ... state change.
* Egfr -> Grb2
* Sos1/Sos2 --- Grb2
* Kras --- Grb2
* Kras -> Braf
* Braf phosphorylates Map2k1
* Map2k1 phosphorylates Mapk1/Mapk3
* Mapk1/Mapk3 phosphorylates Ets1
* Mapk1/Mapk3 -| Etv6

Genes:
* Spire1 (122110952): spire [K02098]
* Spire2 (122127919): spire [K02098]
* Piwil2 (122096628): piwi-like protein 2 isoform X1 [K02156]
* Piwil1 (122098852): piwi-like protein 1 [K02156]
* Piwil4 (122101171): piwi-like protein 4 [K02156]
* 122108469: piwi-like protein 4 [K02156]
* Fmn2 (122103815): formin-2 isoform X1 [K02184]
* Notch1 (122108915): Notch 1 [K02599]
* Cpeb1 (122101472): cytoplasmic polyadenylation element-binding protein [K02602]
* Cpeb4 (122102151): cytoplasmic polyadenylation element-binding protein [K02602]
* Cpeb2 (122104066): cytoplasmic polyadenylation element-binding protein [K02602]
* Cpeb3 (122115746): cytoplasmic polyadenylation element-binding protein [K02602]
* Ets1 (122104225): protein C-ets-1 isoform X1 [K02678]
* Sos1 (122104519): son of sevenless homolog 1 isoform X1 [K03099]
* Sos2 (122106484): son of sevenless homolog 2 [K03099]
* Etv6 (122127024): transcription factor ETV6 [K03211]
* Egfr (122112209): epidermal growth factor receptor isoform X1 [K04361; EC 2.7.10.1]
* Grb2 (122128376): growth factor receptor-bound protein 2 isoform X1 [K04364]
* Braf (122105936): serine/threonine-protein kinase B-raf isoform X1 [K04365; EC 2.7.11.1]
* Map2k1 (122114391): dual specificity mitogen-activated protein kinase kinase 1 isoform X1 [K04368; EC 2.7.12.2]
* Mapk1 (122095844): mitogen-activated protein kinase 1 [K04371; EC 2.7.11.24]
* Mapk3 (122096287): mitogen-activated protein kinase 3 [K04371; EC 2.7.11.24]
* Kras (122098841): GTPase KRas isoform X1 [K07827]
* Notch2 (122104346): Notch 2 [K20994]
* Notch3 (122100279): Notch 3 [K20995]
* Notch4 (122111451): Notch 4 [K20996]
